Organism: Triticum dicoccoides
Source: MapMan bin assignment (PLAZA 5.0) (part 3 of 3)

EC_2 transferases, continued:
TRIDC5AG063760, TRIDC5AG064500, TRIDC5AG064520, TRIDC5AG064530, TRIDC5AG065100, TRIDC5AG066180, TRIDC5AG066190, TRIDC5AG066460, TRIDC5AG066490, TRIDC5AG066500, TRIDC5AG066510, TRIDC5AG067840, TRIDC5AG069470, TRIDC5AG069600, TRIDC5AG070810, TRIDC5AG074070, TRIDC5AG074740, TRIDC5AG074750, TRIDC5AG074970, TRIDC5AG077120, TRIDC5AG077560, TRIDC5AG077960, TRIDC5BG000700, TRIDC5BG001160, TRIDC5BG001980,
TRIDC5BG002350, TRIDC5BG003030, TRIDC5BG004520, TRIDC5BG004750, TRIDC5BG005080, TRIDC5BG005820, TRIDC5BG006390, TRIDC5BG007860, TRIDC5BG007880, TRIDC5BG007900, TRIDC5BG007910, TRIDC5BG007920, TRIDC5BG007930, TRIDC5BG007940, TRIDC5BG007950, TRIDC5BG009450, TRIDC5BG009460, TRIDC5BG009470, TRIDC5BG009480, TRIDC5BG009490, TRIDC5BG009500, TRIDC5BG009560, TRIDC5BG010460, TRIDC5BG011640, TRIDC5BG011750,
TRIDC5BG017650, TRIDC5BG020310, TRIDC5BG020640, TRIDC5BG021470, TRIDC5BG022510, TRIDC5BG024370, TRIDC5BG026280, TRIDC5BG027950, TRIDC5BG031930, TRIDC5BG032610, TRIDC5BG033810, TRIDC5BG033900, TRIDC5BG034670, TRIDC5BG034690, TRIDC5BG034740, TRIDC5BG034940, TRIDC5BG035720, TRIDC5BG035770, TRIDC5BG035780, TRIDC5BG035980, TRIDC5BG039690, TRIDC5BG041820, TRIDC5BG042270, TRIDC5BG042280, TRIDC5BG042580,
TRIDC5BG044670, TRIDC5BG045650, TRIDC5BG045670, TRIDC5BG049230, TRIDC5BG049410, TRIDC5BG049420, TRIDC5BG049460, TRIDC5BG051810, TRIDC5BG053910, TRIDC5BG055660, TRIDC5BG057390, TRIDC5BG059470, TRIDC5BG060200, TRIDC5BG060590, TRIDC5BG060600, TRIDC5BG060630, TRIDC5BG060780, TRIDC5BG061450, TRIDC5BG061480, TRIDC5BG061540, TRIDC5BG061560, TRIDC5BG061570, TRIDC5BG066820, TRIDC5BG066840, TRIDC5BG066900,
TRIDC5BG066930, TRIDC5BG069270, TRIDC5BG069840, TRIDC5BG070040, TRIDC5BG071090, TRIDC5BG071100, TRIDC5BG071110, TRIDC5BG071120, TRIDC5BG071380, TRIDC5BG071410, TRIDC5BG071420, TRIDC5BG071430, TRIDC5BG074920, TRIDC5BG075010, TRIDC5BG075160, TRIDC5BG075750, TRIDC5BG076680, TRIDC5BG077530, TRIDC5BG077720, TRIDC5BG077750, TRIDC5BG077880, TRIDC5BG078320, TRIDC5BG078350, TRIDC5BG078360, TRIDC5BG078610,
TRIDC5BG079750, TRIDC5BG080230, TRIDC5BG080240, TRIDC5BG080670, TRIDC5BG081740, TRIDC5BG082030, TRIDC5BG082280, TRIDC6AG001770, TRIDC6AG001810, TRIDC6AG002140, TRIDC6AG002150, TRIDC6AG002210, TRIDC6AG002450, TRIDC6AG002580, TRIDC6AG002630, TRIDC6AG002670, TRIDC6AG003850, TRIDC6AG004400, TRIDC6AG004410, TRIDC6AG006330, TRIDC6AG013450, TRIDC6AG015350, TRIDC6AG016100, TRIDC6AG016110, TRIDC6AG016130,
TRIDC6AG016180, TRIDC6AG016640, TRIDC6AG017560, TRIDC6AG019530, TRIDC6AG021420, TRIDC6AG022050, TRIDC6AG023080, TRIDC6AG023190, TRIDC6AG023370, TRIDC6AG023380, TRIDC6AG025670, TRIDC6AG026720, TRIDC6AG026760, TRIDC6AG032390, TRIDC6AG033430, TRIDC6AG037900, TRIDC6AG038360, TRIDC6AG040080, TRIDC6AG040860, TRIDC6AG041430, TRIDC6AG041510, TRIDC6AG042270, TRIDC6AG045250, TRIDC6AG047760, TRIDC6AG047830,
TRIDC6AG049040, TRIDC6AG049530, TRIDC6AG049540, TRIDC6AG050220, TRIDC6AG050280, TRIDC6AG050630, TRIDC6AG050680, TRIDC6AG053000, TRIDC6AG053530, TRIDC6AG054080, TRIDC6AG054620, TRIDC6AG055010, TRIDC6AG056050, TRIDC6AG056150, TRIDC6AG056390, TRIDC6AG057170, TRIDC6AG057180, TRIDC6AG057820, TRIDC6AG057930, TRIDC6AG058700, TRIDC6AG058950, TRIDC6AG058960, TRIDC6AG059860, TRIDC6AG061200, TRIDC6AG061240,
TRIDC6BG000030, TRIDC6BG000060, TRIDC6BG000090, TRIDC6BG000100, TRIDC6BG000300, TRIDC6BG000340, TRIDC6BG000440, TRIDC6BG000550, TRIDC6BG001590, TRIDC6BG002120, TRIDC6BG002330, TRIDC6BG002350, TRIDC6BG002670, TRIDC6BG002680, TRIDC6BG002860, TRIDC6BG003310, TRIDC6BG004500, TRIDC6BG004780, TRIDC6BG005790, TRIDC6BG006080, TRIDC6BG006140, TRIDC6BG006180, TRIDC6BG006200, TRIDC6BG006310, TRIDC6BG006990,
TRIDC6BG007090, TRIDC6BG007170, TRIDC6BG007220, TRIDC6BG008800, TRIDC6BG009150, TRIDC6BG010290, TRIDC6BG010400, TRIDC6BG010710, TRIDC6BG010770, TRIDC6BG011930, TRIDC6BG011950, TRIDC6BG012010, TRIDC6BG014480, TRIDC6BG014610, TRIDC6BG014630, TRIDC6BG015770, TRIDC6BG019360, TRIDC6BG019400, TRIDC6BG020940, TRIDC6BG021140, TRIDC6BG022240, TRIDC6BG023240, TRIDC6BG025580, TRIDC6BG027200, TRIDC6BG028090,
TRIDC6BG028140, TRIDC6BG030740, TRIDC6BG031910, TRIDC6BG032730, TRIDC6BG033260, TRIDC6BG038750, TRIDC6BG039730, TRIDC6BG042800, TRIDC6BG043170, TRIDC6BG043790, TRIDC6BG048430, TRIDC6BG048640, TRIDC6BG049330, TRIDC6BG049350, TRIDC6BG052210, TRIDC6BG052870, TRIDC6BG055640, TRIDC6BG055670, TRIDC6BG057420, TRIDC6BG057440, TRIDC6BG058760, TRIDC6BG059200, TRIDC6BG059260, TRIDC6BG060630, TRIDC6BG061620,
TRIDC6BG062290, TRIDC6BG062950, TRIDC6BG063640, TRIDC6BG063800, TRIDC6BG064380, TRIDC6BG065480, TRIDC6BG065700, TRIDC6BG065920, TRIDC6BG065930, TRIDC6BG066270, TRIDC6BG067400, TRIDC6BG069990, TRIDC6BG070010, TRIDC6BG071040, TRIDC6BG071310, TRIDC6BG072020, TRIDC7AG000070, TRIDC7AG000080, TRIDC7AG000240, TRIDC7AG000480, TRIDC7AG001070, TRIDC7AG001210, TRIDC7AG002190, TRIDC7AG002620, TRIDC7AG003050,
TRIDC7AG003690, TRIDC7AG004310, TRIDC7AG004320, TRIDC7AG005540, TRIDC7AG005860, TRIDC7AG005960, TRIDC7AG006170, TRIDC7AG006810, TRIDC7AG008670, TRIDC7AG009220, TRIDC7AG009510, TRIDC7AG009590, TRIDC7AG009710, TRIDC7AG009720, TRIDC7AG009730, TRIDC7AG009790, TRIDC7AG010280, TRIDC7AG011010, TRIDC7AG011740, TRIDC7AG012000, TRIDC7AG012050, TRIDC7AG012080, TRIDC7AG012160, TRIDC7AG012250, TRIDC7AG012380,
TRIDC7AG012400, TRIDC7AG014090, TRIDC7AG014110, TRIDC7AG014400, TRIDC7AG014750, TRIDC7AG014890, TRIDC7AG015060, TRIDC7AG015450, TRIDC7AG016780, TRIDC7AG017830, TRIDC7AG017840, TRIDC7AG018440, TRIDC7AG018450, TRIDC7AG019370, TRIDC7AG019790, TRIDC7AG020320, TRIDC7AG021060, TRIDC7AG021610, TRIDC7AG022330, TRIDC7AG023620, TRIDC7AG024220, TRIDC7AG025230, TRIDC7AG026520, TRIDC7AG027330, TRIDC7AG028530,
TRIDC7AG028540, TRIDC7AG028700, TRIDC7AG029200, TRIDC7AG029400, TRIDC7AG029430, TRIDC7AG030250, TRIDC7AG031070, TRIDC7AG032080, TRIDC7AG032230, TRIDC7AG034480, TRIDC7AG037540, TRIDC7AG041270, TRIDC7AG041450, TRIDC7AG042650, TRIDC7AG043460, TRIDC7AG044630, TRIDC7AG044840, TRIDC7AG046140, TRIDC7AG047190, TRIDC7AG047200, TRIDC7AG047340, TRIDC7AG047450, TRIDC7AG048410, TRIDC7AG048800, TRIDC7AG050300,
TRIDC7AG051140, TRIDC7AG051460, TRIDC7AG051650, TRIDC7AG051680, TRIDC7AG051740, TRIDC7AG052410, TRIDC7AG053040, TRIDC7AG055800, TRIDC7AG055850, TRIDC7AG055910, TRIDC7AG057510, TRIDC7AG057530, TRIDC7AG057540, TRIDC7AG058730, TRIDC7AG058910, TRIDC7AG059380, TRIDC7AG059490, TRIDC7AG059500, TRIDC7AG059510, TRIDC7AG060170, TRIDC7AG060260, TRIDC7AG060370, TRIDC7AG060390, TRIDC7AG060440, TRIDC7AG061930,
TRIDC7AG064260, TRIDC7AG066940, TRIDC7AG067540, TRIDC7AG067580, TRIDC7AG067610, TRIDC7AG068220, TRIDC7AG068500, TRIDC7AG068850, TRIDC7AG069590, TRIDC7AG071040, TRIDC7AG071070, TRIDC7AG073730, TRIDC7AG074300, TRIDC7AG075090, TRIDC7AG075300, TRIDC7AG075350, TRIDC7AG075880, TRIDC7AG076400, TRIDC7AG076710, TRIDC7AG077520, TRIDC7AG077810, TRIDC7AG077960, TRIDC7BG000590, TRIDC7BG001130, TRIDC7BG003310,
TRIDC7BG004150, TRIDC7BG004840, TRIDC7BG007770, TRIDC7BG008140, TRIDC7BG008150, TRIDC7BG009060, TRIDC7BG009770, TRIDC7BG010140, TRIDC7BG010150, TRIDC7BG012640, TRIDC7BG015120, TRIDC7BG015160, TRIDC7BG015950, TRIDC7BG015980, TRIDC7BG017070, TRIDC7BG019580, TRIDC7BG019980, TRIDC7BG020300, TRIDC7BG021060, TRIDC7BG022090, TRIDC7BG022330, TRIDC7BG030030, TRIDC7BG032150, TRIDC7BG033810, TRIDC7BG034720,
TRIDC7BG036040, TRIDC7BG036310, TRIDC7BG038530, TRIDC7BG038960, TRIDC7BG040050, TRIDC7BG040260, TRIDC7BG040490, TRIDC7BG040500, TRIDC7BG041550, TRIDC7BG042230, TRIDC7BG042260, TRIDC7BG042580, TRIDC7BG043460, TRIDC7BG045720, TRIDC7BG045780, TRIDC7BG048130, TRIDC7BG049900, TRIDC7BG049930, TRIDC7BG049940, TRIDC7BG049980, TRIDC7BG051430, TRIDC7BG051680, TRIDC7BG052130, TRIDC7BG052420, TRIDC7BG052470,
TRIDC7BG053400, TRIDC7BG053440, TRIDC7BG053500, TRIDC7BG053570, TRIDC7BG053800, TRIDC7BG055230, TRIDC7BG055490, TRIDC7BG055830, TRIDC7BG055860, TRIDC7BG056380, TRIDC7BG056400, TRIDC7BG056900, TRIDC7BG056910, TRIDC7BG056940, TRIDC7BG056960, TRIDC7BG056990, TRIDC7BG057640, TRIDC7BG057970, TRIDC7BG058340, TRIDC7BG059230, TRIDC7BG059640, TRIDC7BG060220, TRIDC7BG062500, TRIDC7BG063160, TRIDC7BG063210,
TRIDC7BG065670, TRIDC7BG065700, TRIDC7BG067650, TRIDC7BG067660, TRIDC7BG068220, TRIDC7BG068230, TRIDC7BG071580, TRIDC7BG072390, TRIDC7BG072400, TRIDC7BG072540, TRIDC7BG076600, TRIDC7BG076670, TRIDC7BG076920

EC_3 hydrolases (558):
DOT2, LOC119267563, LOC119268844, LOC119268899, LOC119269040, LOC119269156, LOC119269293, LOC119269356, LOC119269666, LOC119270226, LOC119270406, LOC119270414, LOC119270423, LOC119270585, LOC119270833, LOC119270960, LOC119271587, LOC119271645, LOC119272565, LOC119272570, LOC119273432, LOC119273433, LOC119275400, LOC119275402, LOC119275515,
LOC119275636, LOC119276090, LOC119276547, LOC119276857, LOC119277035, LOC119277291, LOC119277682, LOC119277872, LOC119278302, LOC119278523, LOC119278539, LOC119278540, LOC119278561, LOC119278565, LOC119278803, LOC119280541, LOC119281142, LOC119281326, LOC119281923, LOC119282325, LOC119282326, LOC119282987, LOC119284008, LOC119285032, LOC119285067,
LOC119285580, LOC119285881, LOC119286086, LOC119286249, LOC119287563, LOC119287970, LOC119288672, LOC119289261, LOC119290683, LOC119291226, LOC119291755, LOC119292219, LOC119292965, LOC119293808, LOC119293880, LOC119294765, LOC119294957, LOC119295523, LOC119295717, LOC119295857, LOC119296035, LOC119296393, LOC119297052, LOC119297237, LOC119297238,
LOC119297791, LOC119297793, LOC119298002, LOC119298981, LOC119300158, LOC119301191, LOC119301226, LOC119301482, LOC119302082, LOC119302121, LOC119302261, LOC119302939, LOC119302974, LOC119302975, LOC119303141, LOC119303146, LOC119305014, LOC119305948, LOC119305995, LOC119305996, LOC119306763, LOC119307302, LOC119309295, LOC119309880, LOC119310190,
LOC119310223, LOC119310838, LOC119311427, LOC119311621, LOC119311650, LOC119311651, LOC119311698, LOC119311817, LOC119311822, LOC119311823, LOC119311825, LOC119312671, LOC119312962, LOC119314685, LOC119314710, LOC119314834, LOC119315161, LOC119316449, LOC119318954, LOC119319335, LOC119319613, LOC119321898, LOC119321907, LOC119322638, LOC119322658,
LOC119324618, LOC119324650, LOC119324735, LOC119325211, LOC119325258, LOC119326195, LOC119328027, LOC119328664, LOC119328730, LOC119328812, LOC119329048, LOC119329074, LOC119330150, LOC119330288, LOC119330290, LOC119330597, LOC119330772, LOC119330804, LOC119330944, LOC119330945, LOC119330966, LOC119330990, LOC119331688, LOC119332362, LOC119333456,
LOC119334228, LOC119335194, LOC119335237, LOC119335275, LOC119336264, LOC119336327, LOC119336348, LOC119336572, LOC119336763, LOC119336964, LOC119338482, LOC119339451, LOC119339619, LOC119340501, LOC119340739, LOC119342151, LOC119346470, LOC119347951, LOC119348817, LOC119349039, LOC119351024, LOC119351857, LOC119352015, LOC119352171, LOC119352314,
LOC119352334, LOC119352356, LOC119352725, LOC119353511, LOC119354261, LOC119354879, LOC119355068, LOC119355378, LOC119355865, LOC119356405, LOC119356585, LOC119356675, LOC119356801, LOC119356803, LOC119356805, LOC119357052, LOC119357117, LOC119357137, LOC119357176, LOC119357893, LOC119358063, LOC119362405, LOC119362681, LOC119363416, LOC119364015,
LOC119364660, LOC119365009, LOC119366039, LOC119366040, LOC119366393, LOC119368392, LOC119368793, LOC119368815, TRIDC1AG003850, TRIDC1AG005330, TRIDC1AG006710, TRIDC1AG007600, TRIDC1AG008980, TRIDC1AG017800, TRIDC1AG021810, TRIDC1AG024130, TRIDC1AG025290, TRIDC1AG025300, TRIDC1AG032430, TRIDC1AG032940, TRIDC1AG033730, TRIDC1AG034590, TRIDC1AG035270, TRIDC1AG036070, TRIDC1AG036800,
TRIDC1AG041500, TRIDC1AG046270, TRIDC1AG050360, TRIDC1AG052500, TRIDC1AG053640, TRIDC1AG061460, TRIDC1AG064840, TRIDC1BG004190, TRIDC1BG015330, TRIDC1BG021680, TRIDC1BG030350, TRIDC1BG030420, TRIDC1BG032460, TRIDC1BG034240, TRIDC1BG037890, TRIDC1BG041010, TRIDC1BG041270, TRIDC1BG041790, TRIDC1BG046730, TRIDC1BG047270, TRIDC1BG052390, TRIDC1BG054200, TRIDC1BG060050, TRIDC1BG061410, TRIDC1BG061440,
TRIDC1BG064820, TRIDC1BG066720, TRIDC1BG070370, TRIDC1BG071260, TRIDC1BG071270, TRIDC1BG071330, TRIDC2AG006080, TRIDC2AG006250, TRIDC2AG011220, TRIDC2AG012070, TRIDC2AG012640, TRIDC2AG014700, TRIDC2AG030070, TRIDC2AG039350, TRIDC2AG040390, TRIDC2AG042610, TRIDC2AG048740, TRIDC2AG048780, TRIDC2AG058540, TRIDC2AG058570, TRIDC2AG058580, TRIDC2AG058710, TRIDC2AG060760, TRIDC2AG060770, TRIDC2AG063190,
TRIDC2AG066410, TRIDC2AG068840, TRIDC2AG068960, TRIDC2AG071480, TRIDC2AG073030, TRIDC2AG073900, TRIDC2AG076610, TRIDC2AG076640, TRIDC2AG076690, TRIDC2AG078060, TRIDC2AG078740, TRIDC2BG001960, TRIDC2BG002150, TRIDC2BG006590, TRIDC2BG007050, TRIDC2BG007060, TRIDC2BG007140, TRIDC2BG007150, TRIDC2BG013770, TRIDC2BG014840, TRIDC2BG017740, TRIDC2BG024840, TRIDC2BG028890, TRIDC2BG032440, TRIDC2BG034620,
TRIDC2BG036380, TRIDC2BG045740, TRIDC2BG050020, TRIDC2BG051400, TRIDC2BG061540, TRIDC2BG061560, TRIDC2BG061720, TRIDC2BG064270, TRIDC2BG064280, TRIDC2BG067010, TRIDC2BG071500, TRIDC2BG071510, TRIDC2BG072720, TRIDC2BG074600, TRIDC2BG077200, TRIDC2BG077210, TRIDC2BG077220, TRIDC2BG077230, TRIDC2BG077690, TRIDC2BG079420, TRIDC2BG079430, TRIDC2BG083880, TRIDC2BG083960, TRIDC2BG086330, TRIDC2BG087070,
TRIDC2BG090720, TRIDC3AG004980, TRIDC3AG004990, TRIDC3AG005040, TRIDC3AG016210, TRIDC3AG018730, TRIDC3AG018790, TRIDC3AG021830, TRIDC3AG023500, TRIDC3AG023900, TRIDC3AG024430, TRIDC3AG033470, TRIDC3AG037120, TRIDC3AG037360, TRIDC3AG039030, TRIDC3AG042170, TRIDC3AG047090, TRIDC3AG055170, TRIDC3AG056090, TRIDC3AG056620, TRIDC3AG057160, TRIDC3AG058660, TRIDC3AG058670, TRIDC3AG063440, TRIDC3AG067380,
TRIDC3AG067680, TRIDC3AG067710, TRIDC3AG067920, TRIDC3AG067990, TRIDC3AG068060, TRIDC3AG068110, TRIDC3AG068200, TRIDC3AG068390, TRIDC3AG068490, TRIDC3AG071160, TRIDC3BG000820, TRIDC3BG000860, TRIDC3BG005400, TRIDC3BG005430, TRIDC3BG005450, TRIDC3BG013420, TRIDC3BG021060, TRIDC3BG021080, TRIDC3BG026070, TRIDC3BG027850, TRIDC3BG028140, TRIDC3BG037970, TRIDC3BG038710-82513, TRIDC3BG041750, TRIDC3BG045610,
TRIDC3BG051240, TRIDC3BG054730, TRIDC3BG054740, TRIDC3BG061760, TRIDC3BG064130, TRIDC3BG065900, TRIDC3BG065910, TRIDC3BG068730, TRIDC3BG071080, TRIDC3BG071090, TRIDC3BG071160, TRIDC3BG076570, TRIDC3BG076720, TRIDC3BG076730, TRIDC3BG076800, TRIDC3BG077040, TRIDC3BG077100, TRIDC3BG077120, TRIDC3BG077180, TRIDC3BG077420, TRIDC3BG077460, TRIDC3BG077480, TRIDC3BG077490, TRIDC3BG077500, TRIDC3BG081190,
TRIDC3BG082710, TRIDC4AG007350, TRIDC4AG007770, TRIDC4AG007780, TRIDC4AG010840, TRIDC4AG015650, TRIDC4AG017810, TRIDC4AG018220, TRIDC4AG020780, TRIDC4AG021080, TRIDC4AG025880, TRIDC4AG036330, TRIDC4AG038040, TRIDC4AG040770, TRIDC4AG042460, TRIDC4AG042470, TRIDC4AG045130, TRIDC4AG045750, TRIDC4AG046970, TRIDC4AG047510, TRIDC4AG048630, TRIDC4AG052340, TRIDC4AG057770, TRIDC4AG062230, TRIDC4AG062550,
TRIDC4AG069600, TRIDC4AG072030, TRIDC4BG002680, TRIDC4BG003470, TRIDC4BG006380, TRIDC4BG006530, TRIDC4BG008400, TRIDC4BG009370, TRIDC4BG011390, TRIDC4BG013460, TRIDC4BG039740, TRIDC4BG041160, TRIDC4BG043700, TRIDC4BG059890, TRIDC4BG060740, TRIDC4BG061330, TRIDC4BG062440, TRIDC4BG063230, TRIDC5AG003340, TRIDC5AG019570, TRIDC5AG019800, TRIDC5AG024310, TRIDC5AG028220, TRIDC5AG034210, TRIDC5AG038250,
TRIDC5AG039780, TRIDC5AG044180, TRIDC5AG045980, TRIDC5AG046000, TRIDC5AG047490, TRIDC5AG047530, TRIDC5AG049690, TRIDC5AG056670, TRIDC5AG056680, TRIDC5AG057550, TRIDC5AG062050, TRIDC5AG067070, TRIDC5AG068880, TRIDC5AG073240, TRIDC5AG074620, TRIDC5AG075470, TRIDC5AG075720, TRIDC5AG076830, TRIDC5AG077350, TRIDC5BG002010, TRIDC5BG003200, TRIDC5BG011000, TRIDC5BG016060, TRIDC5BG025530, TRIDC5BG029000,
TRIDC5BG029650, TRIDC5BG029840, TRIDC5BG036120, TRIDC5BG043680, TRIDC5BG045970, TRIDC5BG048120, TRIDC5BG048130, TRIDC5BG049810, TRIDC5BG064170, TRIDC5BG066240, TRIDC5BG072260, TRIDC5BG074340, TRIDC5BG078270, TRIDC5BG082300, TRIDC5BG082390, TRIDC5BG082430, TRIDC6AG004790, TRIDC6AG007610, TRIDC6AG008450, TRIDC6AG010830, TRIDC6AG013050, TRIDC6AG013350, TRIDC6AG021620, TRIDC6AG022420, TRIDC6AG026690,
TRIDC6AG046280, TRIDC6AG048780, TRIDC6AG050980, TRIDC6AG051000, TRIDC6AG052180, TRIDC6BG003650, TRIDC6BG004520, TRIDC6BG008150, TRIDC6BG013240, TRIDC6BG016440, TRIDC6BG018650, TRIDC6BG027300, TRIDC6BG053950, TRIDC6BG059720, TRIDC6BG069110, TRIDC6BG069420, TRIDC6BG072690, TRIDC7AG000820, TRIDC7AG000850, TRIDC7AG006380, TRIDC7AG007610, TRIDC7AG019910, TRIDC7AG020110, TRIDC7AG021080, TRIDC7AG026030,
TRIDC7AG027630, TRIDC7AG029100, TRIDC7AG031580, TRIDC7AG032150, TRIDC7AG033240, TRIDC7AG033250, TRIDC7AG035360, TRIDC7AG048720, TRIDC7AG050290, TRIDC7AG053850, TRIDC7AG056380, TRIDC7AG064790, TRIDC7AG066280, TRIDC7AG067450, TRIDC7AG075910, TRIDC7AG077400, TRIDC7BG000730, TRIDC7BG005280, TRIDC7BG011110, TRIDC7BG016600, TRIDC7BG019640, TRIDC7BG022950, TRIDC7BG024290, TRIDC7BG025630, TRIDC7BG038580,
TRIDC7BG046050, TRIDC7BG046600, TRIDC7BG048790, TRIDC7BG048830, TRIDC7BG057570, TRIDC7BG059780, TRIDC7BG073860, TRIDC7BG075710

EC_4 lyases (87):
TRIDC7AG000440, TRIDC3BG043510, TRIDC7AG016730, TRIDC2BG020770, TRIDC4AG007610, TRIDC6BG012390, TRIDC5AG002270, LOC119322520, TRIDC5BG002050, LOC119273544, TRIDC2BG010440, LOC119299517, TRIDC4AG062740, TRIDC2BG000560, TRIDC2BG065070, LOC119306890, TRIDC2AG008670, TRIDC6BG012280, LOC119309221, TRIDC2BG002380, TRIDC6BG012320, TRIDC4AG012490, LOC119287901, TRIDC6BG003990, TRIDC2BG065000,
TRIDC7AG009310, TRIDC4AG060730, TRIDC6AG047860, LOC119353812, TRIDC3BG080700, TRIDC1BG025920, TRIDC6BG012400, TRIDC1AG022920, TRIDC6AG037510, TRIDC3AG044890, TRIDC3BG016740, TRIDC5AG022190, TRIDC6BG012310, TRIDC2AG061380, LOC119367133, TRIDC7AG007130, TRIDC6BG012470, TRIDC5BG023730, TRIDC3AG000640, TRIDC5AG074120, TRIDC2AG016860, TRIDC2AG067530, TRIDC2BG020500, TRIDC3BG083420, LOC119288732,
TRIDC2BG040930, TRIDC4AG058900, TRIDC2BG010670, LOC119285408, TRIDC2AG036860, TRIDC1BG036280, LOC119311834, TRIDC5AG031910, LOC119336787, TRIDC2AG002280, TRIDC5BG033490, TRIDC2BG011940, TRIDC2AG028010, TRIDC5BG070670, LOC119336873, TRIDC2AG016870, TRIDC6BG012340, TRIDC2AG002850, TRIDC3AG036070, TRIDC2BG020570, TRIDC4AG001080, LOC119329523, LOC119303154, LOC119321056, TRIDC3AG038470,
LOC119274486, LOC119337200, LOC119279734, TRIDC6AG055610, LOC119293750, TRIDC4BG050820, LOC119289673, TRIDC2BG003240, TRIDC3BG040450, LOC119358838, TRIDC6BG003980, TRIDC4BG037880

EC_5 isomerases (28):
- LOC119269393 (2,3-bisphosphoglycerate-independent phosphoglycerate mutase)
- LOC119277387 (2,3-bisphosphoglycerate-independent phosphoglycerate mutase)
- LOC119277563 (triosephosphate isomerase, cytosolic-like)
- LOC119280087 (protein disulfide isomerase-like 1-4)
- LOC119286008 (peptidyl-prolyl cis-trans isomerase CYP23-like)
- LOC119293805 (peptidyl-prolyl cis-trans isomerase CYP59-like)
- LOC119295757 (peptidyl-prolyl cis-trans isomerase CYP23-like)
- LOC119296262 (2,3-bisphosphoglycerate-independent phosphoglycerate mutase-like)
- LOC119329219 (peptidyl-prolyl cis-trans isomerase CYP28, chloroplastic-like)
- LOC119337447 (peptidyl-prolyl cis-trans isomerase CYP59-like)
- LOC119354857 (probable ribose-5-phosphate isomerase 2)
- LOC119363988 (probable ribose-5-phosphate isomerase 2)
- TRIDC2AG014100
- TRIDC2AG040910
- TRIDC2AG051990
- TRIDC2BG017070
- TRIDC2BG034730
- TRIDC2BG043910
- TRIDC2BG055320
- TRIDC3AG002330
- TRIDC3AG007570
- TRIDC3BG001140
- TRIDC4AG018320
- TRIDC6AG000360
- TRIDC6AG000420
- TRIDC6BG070470
- TRIDC7AG065560
- TRIDC7BG051070

EC_6 ligases (17):
TRIDC5BG010280, TRIDC5BG072110, TRIDC5BG026140, TRIDC7AG013490, TRIDC5AG078770, TRIDC6BG020730, LOC119323241, TRIDC5AG066940, LOC119353036, TRIDC7AG033570, TRIDC5AG024920, LOC119303344, TRIDC3BG021740, TRIDC4AG042870, LOC119270434, TRIDC7BG001720, LOC119307462

MapMan bin: Enzyme classification
Identifier: 50
Child terms with annotated genes: Enzyme classification > EC_1 oxidoreductases (1215); Enzyme classification > EC_2 transferases (1963); Enzyme classification > EC_3 hydrolases (558); Enzyme classification > EC_4 lyases (87); Enzyme classification > EC_5 isomerases (28); Enzyme classification > EC_6 ligases (17)
